Peptidyl-diphthamide biosynthesis in Probosciger aterrimus

Class: Protein modification. Proteins placed by automatic annotation (unreviewed entries).

Member: 2-(3-amino-3-carboxypropyl)histidine synthase (EC 2.5.1.108). Genes: Dph1 (PROATE_R09821, A0A7K5FZH0)
  L-histidyl-[translation elongation factor 2] + S-adenosyl-L-methionine = 2-[(3S)-amino-3-carboxypropyl]-L-histidyl-[translation elongation factor 2] + S-methyl-5'-thioadenosine + H(+) [RHEA:36783]
Member: diphthine methyl ester synthase (EC 2.1.1.314). Genes: Dph5 (PROATE_R11631, A0A7K5FK11)
  2-[(3S)-amino-3-carboxypropyl]-L-histidyl-[translation elongation factor 2] + 4 S-adenosyl-L-methionine = diphthine methyl ester-[translation elongation factor 2] + 4 S-adenosyl-L-homocysteine + 3 H(+) [RHEA:42652]
Other members. Genes: Dph2 (PROATE_R04314, A0A7K5FB66)
